Organism: Saccharomonospora piscinae. Proteins placed by automatic annotation (unreviewed entries).

Sub-pathway: spermidine from putrescine
Step 1 of 1: spermidine synthase (EC 2.5.1.16). Genes: speE (B1813_15400, A0A1V9A1H1), speE (B1813_05880, A0A1V9AAB2)
  S-adenosyl 3-(methylsulfanyl)propylamine + putrescine = S-methyl-5'-thioadenosine + spermidine + H(+) [RHEA:12721]

Pathway: spermidine biosynthesis (amine and polyamine biosynthesis) in Saccharomonospora piscinae.
